Lipopolysaccharide biosynthesis in Mitsuokella jalaludinii

Class: Bacterial outer membrane biogenesis. Proteins placed by automatic annotation (unreviewed entries).

Member: 3-deoxy-8-phosphooctulonate synthase (EC 2.5.1.55). Genes: kdsA (ERS852385_01074, A0A173YWY0)
  D-arabinose 5-phosphate + phosphoenolpyruvate + H2O = 3-deoxy-alpha-D-manno-2-octulosonate-8-phosphate + phosphate [RHEA:14053]
